Proteasome - Linepithema humile (Argentine ant)
KEGG pathway lhu03050
Organism: Linepithema humile (Argentine ant) (Eukaryotes > Animals > Insects > Hymenoptera)
Genes are placed on KEGG's reference pathway by orthology. The organism may not use every step.
Class: Genetic Information Processing > Folding, sorting and degradation

[Genes]
* Rpn3 (105673194): probable 26S proteasome non-ATPase regulatory subunit 3 [K03033]
* 105668709: 26S proteasome non-ATPase regulatory subunit 9 isoform X1 [K06693]
* Rpn5 (105671195): 26S proteasome non-ATPase regulatory subunit 12 [K03035]
* Rpn6 (105667485): 26S proteasome non-ATPase regulatory subunit 11 [K03036]
* Rpn7 (105675008): 26S proteasome non-ATPase regulatory subunit 6 [K03037]
* Rpn8 (105670978): 26S proteasome non-ATPase regulatory subunit 7 [K03038]
* Rpn9 (105678500): 26S proteasome non-ATPase regulatory subunit 13 [K03039]
* Rpn11 (105678507): 26S proteasome non-ATPase regulatory subunit 14 [K03030]
* Rpn12 (105675118): 26S proteasome non-ATPase regulatory subunit 8 [K03031]
* Sem1 (105677760): 26S proteasome complex subunit SEM1 [K10881]
* Rpn10 (105674368): 26S proteasome non-ATPase regulatory subunit 4 isoform X2 [K03029]
* Rpn1 (105667865): 26S proteasome non-ATPase regulatory subunit 2 [K03028]
* 105679150: 26S proteasome non-ATPase regulatory subunit 2-like [K03028]
* Rpn2 (105667977): 26S proteasome non-ATPase regulatory subunit 1 isoform X1 [K03032]
* Rpn13 (105669938): proteasomal ubiquitin receptor ADRM1 isoform X1 [K06691]
* Rpt1 (105671258): 26S proteasome regulatory subunit 7 [K03061]
* Rpt2 (105675991): 26S proteasome regulatory subunit 4 [K03062]
* Rpt6 (105672081): 26S proteasome regulatory subunit 8 [K03066]
* Rpt4 (105675178): 26S proteasome regulatory subunit 10B [K03064]
* Rpt5 (105678946): 26S proteasome regulatory subunit 6A-B [K03065]
* Rpt3 (105673849): 26S proteasome regulatory subunit 6B [K03063]
* REG (105667521): proteasome activator complex subunit 3 isoform X1 [K06698]
* 105674598: proteasome activator complex subunit 4B-like [K06699]
* 105671466: proteasome subunit alpha type-6 [K02730; EC 3.4.25.1]
* Prosalpha2 (105672632): proteasome subunit alpha type-2 [K02726; EC 3.4.25.1]
* Prosalpha3 (105668977): proteasome subunit alpha type-4 [K02728; EC 3.4.25.1]
* Prosalpha4 (105677219): proteasome subunit alpha type-7-1 [K02731; EC 3.4.25.1]
* Prosalpha5 (105673359): proteasome subunit alpha type-5 [K02729; EC 3.4.25.1]
* Prosalpha6 (105673516): proteasome subunit alpha type-1 [K02725; EC 3.4.25.1]
* Prosalpha7 (105673028): proteasome subunit alpha type-3 [K02727; EC 3.4.25.1]
* Prosbeta1 (105673665): proteasome subunit beta type-6 [K02738; EC 3.4.25.1]
* Prosbeta2 (105676732): proteasome subunit beta type-7 [K02739; EC 3.4.25.1]
* Prosbeta3 (105678862): proteasome subunit beta type-3 [K02735; EC 3.4.25.1]
* 105675188: proteasome subunit beta type-2 [K02734; EC 3.4.25.1]
* Prosbeta5 (105668466): proteasome subunit beta type-5 [K02737; EC 3.4.25.1]
* Prosbeta6 (105675925): proteasome subunit beta type-1 [K02732; EC 3.4.25.1]
* Prosbeta7 (105668668): proteasome subunit beta type-4 [K02736; EC 3.4.25.1]
* PI31 (105678447): proteasome inhibitor PI31 subunit [K06700]
* Pomp (105676096): proteasome maturation protein [K11599]
